Protoporphyrin-IX biosynthesis in Kushneria sinocarnis

Class: Porphyrin-containing compound metabolism. Proteins placed by automatic annotation (unreviewed entries).

Sub-pathway: 5-aminolevulinate from L-glutamyl-tRNA(Glu)
Step 1 of 2: glutamyl-tRNA reductase (EC 1.2.1.70). Genes: hemA (C7446_2284, A0A420WVI1)
  (S)-4-amino-5-oxopentanoate + tRNA(Glu) + NADP(+) = L-glutamyl-tRNA(Glu) + NADPH + H(+) [RHEA:12344]
Step 2 of 2: glutamate-1-semialdehyde 2,1-aminomutase (EC 5.4.3.8). Genes: hemL (C7446_0070, A0A420X084)
  (S)-4-amino-5-oxopentanoate = 5-aminolevulinate [RHEA:14265]

Sub-pathway: coproporphyrinogen-III from 5-aminolevulinate
Step 1 of 4: porphobilinogen synthase (EC 4.2.1.24). Genes: C7446_1626 (A0A420WXD9)
  2 5-aminolevulinate = porphobilinogen + 2 H2O + H(+) [RHEA:24064]
Step 2 of 4: hydroxymethylbilane synthase (EC 2.5.1.61). Genes: hemC (C7446_0273, A0A420X0T3)
  4 porphobilinogen + H2O = hydroxymethylbilane + 4 NH4(+) [RHEA:13185]
Step 3 of 4: uroporphyrinogen-III synthase (EC 4.2.1.75). Genes: C7446_0274 (A0A420X0X8)
  hydroxymethylbilane = uroporphyrinogen III + H2O [RHEA:18965]
Step 4 of 4: uroporphyrinogen decarboxylase (EC 4.1.1.37). Genes: hemE (C7446_0191, A0A420X101)
  uroporphyrinogen III + 4 H(+) = coproporphyrinogen III + 4 CO2 [RHEA:19865]

Sub-pathway: protoporphyrinogen-IX from coproporphyrinogen-III (O2 route)
Step 1 of 1: coproporphyrinogen oxidase (EC 1.3.3.3). Genes: hemF (C7446_0917, A0A420X074)
  coproporphyrinogen III + O2 + 2 H(+) = protoporphyrinogen IX + 2 CO2 + 2 H2O [RHEA:18257]

Sub-pathway: protoporphyrin-IX from protoporphyrinogen-IX
Step 1 of 1. Genes: C7446_0067 (A0A420X079)
  protoporphyrinogen IX + 3 A = protoporphyrin IX + 3 AH2 [RHEA:62000]
